External stimuli response > pathogen > defense mechanisms > systemic acquired resistance (SAR) > regulatory protein (NPR1)
Phyllostachys edulis, MapMan bin assignment (PLAZA 5.0)

Identifier: 26.9.3.1.1
Parent bin: External stimuli response > pathogen > defense mechanisms > systemic acquired resistance (SAR)

Genes assigned to this bin (2):
- PH02Gene06311
- PH02Gene14927
